Organism: Pontimonas salivibrio CL-TW6, genome GCF_002950575.1 (Actinomycetota); 3 of 6 orthologous groups of one pathway present.

- PpsA, Phosphoenolpyruvate synthase/pyruvate phosphate dikinase (COG0574; EC 2.7.9.1;EC 2.7.9.2): C3B54_RS00600 (WP_104912781.1, 792 aa)
- PckG, Phosphoenolpyruvate carboxykinase, GTP-dependent (COG1274; EC 4.1.1.32): C3B54_RS07120 (WP_104913879.1, 606 aa)
- SuhB, Archaeal fructose-1,6-bisphosphatase (COG0483; EC 3.1.3.11): C3B54_RS03455 (WP_211286334.1, 278 aa), C3B54_RS07205 (WP_245867875.1, 267 aa), C3B54_RS08630 (WP_104914135.1, 275 aa)
Not found in this genome: PckA (COG1866), Fbp (COG0158), FbpC (COG3855)

Pathway or system: Gluconeogenesis.
